Organism: Candidatus Pelagibacter IMCC9063, genome GCF_000195085.1 (Alphaproteobacteria); 5 of 5 orthologous groups of one pathway present.

- GcvP1, Glycine cleavage system protein P (pyridoxal-binding), N-terminal domain (COG0403; EC 1.4.4.2): SAR11G3_RS04620 (WP_013695628.1, 954 aa)
- GcvP2, Glycine cleavage system protein P (pyridoxal-binding), C-terminal domain (COG1003; EC 1.4.4.2): SAR11G3_RS04620 (WP_013695628.1, 954 aa)
- GcvT, Glycine cleavage system protein T (aminomethyltransferase) (COG0404; EC 2.1.2.10): SAR11G3_RS04610 (WP_013695626.1, 364 aa)
- GcvH, Glycine cleavage system protein H (lipoate-binding) (COG0509): SAR11G3_RS04615 (WP_013695627.1, 126 aa)
- Lpd, Dihydrolipoyl dehydrogenase (COG1249; EC 1.8.1.4): SAR11G3_RS02245 (WP_013695122.1, 465 aa), SAR11G3_RS02680 (WP_013695215.1, 447 aa)

Pathway or system: Glycine cleavage.
